Pathway: Taurine and hypotaurine metabolism - Faecalibacterium duncaniae A2165
KEGG pathway fpra00430
Organism: Faecalibacterium duncaniae A2165 (Prokaryotes > Bacteria > Clostridia > Faecalibacterium)
Derived from the reference map by orthology, which does not show that the pathway is active here.
Class: Metabolism > Metabolism of other amino acids

Phosphate acetyltransferase-acetate kinase pathway, acetyl-CoA => acetate (module M00579, complete in this genome):
(1) Acetyl-CoA <=> Acetyl phosphate. Acetyl-CoA + Orthophosphate <=> CoA + Acetyl phosphate (R00230, EC 2.3.1.8). Catalysed by phosphate acetyltransferase: pta (CG447_14580).
(2) Acetyl phosphate <=> Acetate. ATP + Acetate <=> ADP + Acetyl phosphate (R00315, EC 2.7.2.1). Catalysed by acetate kinase: CG447_10445.

Modules complete in this genome:
Phosphate acetyltransferase-acetate kinase pathway, acetyl-CoA => acetate (M00579)
